Pathway: Lysine biosynthesis - Aeromonas allosaccharophila
KEGG pathway aall00300
Organism: Aeromonas allosaccharophila (Prokaryotes > Bacteria > other Gammaproteobacteria > Aeromonas)
Genes are placed on KEGG's reference pathway by orthology. The organism may not use every step.
Class: Metabolism > Amino acid metabolism

[Lysine biosynthesis, succinyl-DAP pathway, aspartate => lysine (module M00016, complete in this genome)]
1. L-Aspartate => 4-Phospho-L-aspartate. ATP + L-Aspartate <=> ADP + 4-Phospho-L-aspartate (R00480, EC 2.7.2.4). Catalysed by aspartate kinase: lysC (I6G90_07225), I6G90_18065; bifunctional aspartokinase / homoserine dehydrogenase 1: thrA (I6G90_01030); bifunctional aspartokinase / homoserine dehydrogenase 2: I6G90_18310.
2. 4-Phospho-L-aspartate => L-Aspartate 4-semialdehyde. L-Aspartate 4-semialdehyde + Orthophosphate + NADP+ <=> 4-Phospho-L-aspartate + NADPH + H+ (R02291, EC 1.2.1.11). Catalysed by aspartate-semialdehyde dehydrogenase: asd (I6G90_05730), I6G90_07305.
3. L-Aspartate 4-semialdehyde => (2S,4S)-4-Hydroxy-2,3,4,5-tetrahydrodipicolinate. L-Aspartate 4-semialdehyde + Pyruvate <=> (2S,4S)-4-Hydroxy-2,3,4,5-tetrahydrodipicolinate + H2O (R10147, EC 4.3.3.7). Catalysed by 4-hydroxy-tetrahydrodipicolinate synthase: I6G90_18290, dapA (I6G90_19555).
4. (2S,4S)-4-Hydroxy-2,3,4,5-tetrahydrodipicolinate => 2,3,4,5-Tetrahydrodipicolinate. 2,3,4,5-Tetrahydrodipicolinate + NAD+ + H2O <=> (2S,4S)-4-Hydroxy-2,3,4,5-tetrahydrodipicolinate + NADH + H+ (R04198, EC 1.17.1.8). Catalysed by 4-hydroxy-tetrahydrodipicolinate reductase: dapB (I6G90_08175). Alternatively: 2,3,4,5-Tetrahydrodipicolinate + NADP+ + H2O <=> (2S,4S)-4-Hydroxy-2,3,4,5-tetrahydrodipicolinate + NADPH + H+ (R04199, EC 1.17.1.8). Catalysed by 4-hydroxy-tetrahydrodipicolinate reductase: dapB.
5. 2,3,4,5-Tetrahydrodipicolinate => N-Succinyl-2-L-amino-6-oxoheptanedioate. Succinyl-CoA + 2,3,4,5-Tetrahydrodipicolinate + H2O <=> CoA + N-Succinyl-2-L-amino-6-oxoheptanedioate (R04365, EC 2.3.1.117). Catalysed by 2,3,4,5-tetrahydropyridine-2,6-dicarboxylate N-succinyltransferase: dapD (I6G90_20965).
6. N-Succinyl-2-L-amino-6-oxoheptanedioate <=> N-Succinyl-LL-2,6-diaminoheptanedioate. N-Succinyl-LL-2,6-diaminoheptanedioate + 2-Oxoglutarate <=> N-Succinyl-2-L-amino-6-oxoheptanedioate + L-Glutamate (R04475, EC 2.6.1.17). Catalysed by acetylornithine/N-succinyldiaminopimelate aminotransferase: I6G90_10580.
7. N-Succinyl-LL-2,6-diaminoheptanedioate => LL-2,6-Diaminoheptanedioate. N-Succinyl-LL-2,6-diaminoheptanedioate + H2O <=> Succinate + LL-2,6-Diaminoheptanedioate (R02734, EC 3.5.1.18). Catalysed by succinyl-diaminopimelate desuccinylase: dapE (I6G90_01735).
8. LL-2,6-Diaminoheptanedioate <=> meso-2,6-Diaminoheptanedioate (R02735, EC 5.1.1.7). Catalysed by diaminopimelate epimerase: dapF (I6G90_14275).
9. meso-2,6-Diaminoheptanedioate => L-Lysine. meso-2,6-Diaminoheptanedioate <=> L-Lysine + CO2 (R00451, EC 4.1.1.20). Catalysed by diaminopimelate decarboxylase: lysA (I6G90_14280).

[Further reactions]
  2-Oxoadipate <=> L-2-Aminoadipate. L-2-Aminoadipate + 2-Oxoglutarate <=> 2-Oxoadipate + L-Glutamate (R01939, EC 2.6.1.39). Catalysed by 2-aminoadipate transaminase: I6G90_20875.
  meso-2,6-Diaminoheptanedioate => UDP-N-acetylmuramoyl-L-alanyl-gamma-D-glutamyl-meso-2,6-diaminopimelate. ATP + UDP-N-acetylmuramoyl-L-alanyl-D-glutamate + meso-2,6-Diaminoheptanedioate <=> ADP + Orthophosphate + UDP-N-acetylmuramoyl-L-alanyl-gamma-D-glutamyl-meso-2,6-diaminopimelate (R02788, EC 6.3.2.13). Catalysed by UDP-N-acetylmuramoyl-L-alanyl-D-glutamate--2,6-diaminopimelate ligase: murE (I6G90_14035).
  UDP-N-acetylmuramoyl-L-alanyl-gamma-D-glutamyl-meso-2,6-diaminopimelate => UDP-N-acetylmuramoyl-L-alanyl-D-glutamyl-6-carboxy-L-lysyl-D-alanyl-D-alanine. ATP + UDP-N-acetylmuramoyl-L-alanyl-gamma-D-glutamyl-meso-2,6-diaminopimelate + D-Alanyl-D-alanine <=> ADP + Orthophosphate + UDP-N-acetylmuramoyl-L-alanyl-D-glutamyl-6-carboxy-L-lysyl-D-alanyl-D-alanine (R04617, EC 6.3.2.10). Catalysed by UDP-N-acetylmuramoyl-tripeptide--D-alanyl-D-alanine ligase: murF (I6G90_14030).
  L-Homoserine <=> L-Aspartate 4-semialdehyde. L-Homoserine + NAD+ <=> L-Aspartate 4-semialdehyde + NADH + H+ (R01773, EC 1.1.1.3). Catalysed by bifunctional aspartokinase / homoserine dehydrogenase 1: thrA; bifunctional aspartokinase / homoserine dehydrogenase 2: I6G90_18310.
  L-Homoserine <=> L-Aspartate 4-semialdehyde. L-Homoserine + NADP+ <=> L-Aspartate 4-semialdehyde + NADPH + H+ (R01775, EC 1.1.1.3). Catalysed by bifunctional aspartokinase / homoserine dehydrogenase 1: thrA; bifunctional aspartokinase / homoserine dehydrogenase 2: I6G90_18310.

[Modules complete in this genome]
  Lysine biosynthesis, succinyl-DAP pathway, aspartate => lysine (M00016)
